MapMan bin: Vesicle trafficking > post-Golgi trafficking > clathrin coated vesicle (CCV) machinery > AP-3 cargo adaptor complex > large subunit beta (AP3B)
Species: Zea mays
Database: MapMan bin assignment (PLAZA 5.0)
Identifier: 22.3.1.4.2
Parent bin: Vesicle trafficking > post-Golgi trafficking > clathrin coated vesicle (CCV) machinery > AP-3 cargo adaptor complex

Genes assigned to this bin (1):
- LOC100383432 (AP3-complex subunit beta-A)
